A KEGG organism pathway
Organism: Propionibacterium freudenreichii subsp. shermanii CIRM-BIA1 (Prokaryotes > Bacteria > Actinomycetota > Propionibacterium)
Projected from a reference pathway through KEGG orthologs, so not all of it need apply to this organism.

[Reaction sequence 1]
1) beta-D-Glucose 6-phosphate => D-Glucono-1,5-lactone 6-phosphate. beta-D-Glucose 6-phosphate + NADP+ <=> D-Glucono-1,5-lactone 6-phosphate + NADPH + H+ (R02736, EC 1.1.1.363, 1.1.1.49). Catalysed by glucose-6-phosphate 1-dehydrogenase: zwf (PFREUD_15060). Alternatively: beta-D-Glucose 6-phosphate + NAD+ <=> D-Glucono-1,5-lactone 6-phosphate + NADH + H+ (R10907, EC 1.1.1.363). Catalysed by glucose-6-phosphate 1-dehydrogenase: zwf.
2) D-Glucono-1,5-lactone 6-phosphate => 6-Phospho-D-gluconate. D-Glucono-1,5-lactone 6-phosphate + H2O <=> 6-Phospho-D-gluconate (R02035, EC 3.1.1.31). Catalysed by 6-phosphogluconolactonase: devB (PFREUD_15080); 6-phosphogluconolactonase: PFREUD_01590.
3) 6-Phospho-D-gluconate => D-Ribulose 5-phosphate. 6-Phospho-D-gluconate + NADP+ <=> D-Ribulose 5-phosphate + CO2 + NADPH + H+ (R01528, EC 1.1.1.44). Catalysed by 6-phosphogluconate dehydrogenase: gnd1 (PFREUD_04620), gnd2 (PFREUD_08090). Alternatively: 6-Phospho-D-gluconate + NAD+ <=> D-Ribulose 5-phosphate + CO2 + NADH + H+ (R10221, EC 1.1.1.343). Catalysed by 6-phosphogluconate dehydrogenase: gnd1, gnd2.
4) D-Ribulose 5-phosphate <=> D-Xylulose 5-phosphate (R01529, EC 5.1.3.1). Catalysed by ribulose-phosphate 3-epimerase: rpe (PFREUD_11370).
5) From the product of step 3: D-Ribulose 5-phosphate <=> D-Ribose 5-phosphate. D-Ribose 5-phosphate <=> D-Ribulose 5-phosphate (R01056, EC 5.3.1.6). Catalysed by ribose 5-phosphate isomerase B: rpiB3 (PFREUD_21660), rpiB2 (PFREUD_22430), rpiB1 (PFREUD_22870).
6) D-Ribose 5-phosphate + D-Xylulose 5-phosphate <=> Sedoheptulose 7-phosphate + D-Glyceraldehyde 3-phosphate. Sedoheptulose 7-phosphate + D-Glyceraldehyde 3-phosphate <=> D-Ribose 5-phosphate + D-Xylulose 5-phosphate (R01641, EC 2.2.1.1). Catalysed by transketolase: tkt (PFREUD_22360).
7) Sedoheptulose 7-phosphate + D-Glyceraldehyde 3-phosphate <=> D-Erythrose 4-phosphate + D-Fructose 6-phosphate (R08575, EC 2.2.1.2). Catalysed by transaldolase: tal1 (PFREUD_04970), tal2 (PFREUD_19040).
8) D-Erythrose 4-phosphate + D-Xylulose 5-phosphate <=> D-Fructose 6-phosphate + D-Glyceraldehyde 3-phosphate. D-Fructose 6-phosphate + D-Glyceraldehyde 3-phosphate <=> D-Erythrose 4-phosphate + D-Xylulose 5-phosphate (R01067, EC 2.2.1.1). Catalysed by transketolase: tkt.
9) D-Fructose 6-phosphate <=> alpha-D-Glucose 6-phosphate. alpha-D-Glucose 6-phosphate <=> D-Fructose 6-phosphate (R13199, EC 5.3.1.9). Catalysed by glucose-6-phosphate isomerase: pgi (PFREUD_04290).
10) alpha-D-Glucose 6-phosphate <=> beta-D-Glucose 6-phosphate (R02739, EC 5.3.1.9). Catalysed by glucose-6-phosphate isomerase: pgi.

[Reaction sequence 2 (genes listed for only part of it)]
1) D-Ribulose 5-phosphate + Formaldehyde <=> D-arabino-Hex-3-ulose 6-phosphate. Reaction R05338. No gene is listed for this step.
2) D-arabino-Hex-3-ulose 6-phosphate <=> D-Fructose 6-phosphate. Reaction R05339. No gene is listed for this step.
3) D-Fructose 6-phosphate => D-Fructose 1,6-bisphosphate. ATP + D-Fructose 6-phosphate <=> ADP + D-Fructose 1,6-bisphosphate (R00756, EC 2.7.1.11). Catalysed by ATP-dependent phosphofructokinase / diphosphate-dependent phosphofructokinase: pfkA (PFREUD_08290).
4) D-Fructose 1,6-bisphosphate <=> D-Glyceraldehyde 3-phosphate. D-Fructose 1,6-bisphosphate <=> Glycerone phosphate + D-Glyceraldehyde 3-phosphate (R01068, EC 4.1.2.13). Catalysed by fructose-bisphosphate aldolase, class I: fba2 (PFREUD_23890); fructose-bisphosphate aldolase, class II: fba1 (PFREUD_19150).

[Further reactions]
2-Dehydro-3-deoxy-6-phospho-D-gluconate <=> D-Glyceraldehyde 3-phosphate + Pyruvate (R05605, EC 4.1.2.14). Catalysed by 2-dehydro-3-deoxyphosphogluconate aldolase / (4S)-4-hydroxy-2-oxoglutarate aldolase: eda (PFREUD_04270).
D-Ribose 5-phosphate <=> 5-Phospho-alpha-D-ribose 1-diphosphate. ATP + D-Ribose 5-phosphate <=> AMP + 5-Phospho-alpha-D-ribose 1-diphosphate (R01049, EC 2.7.6.1). Catalysed by ribose-phosphate pyrophosphokinase: prs (PFREUD_17400), PFREUD_22260.
D-Xylulose 5-phosphate => D-Glyceraldehyde 3-phosphate. D-Xylulose 5-phosphate + Orthophosphate <=> Acetyl phosphate + D-Glyceraldehyde 3-phosphate + H2O (R01621, EC 4.1.2.9). Catalysed by xylulose-5-phosphate/fructose-6-phosphate phosphoketolase: phk (PFREUD_12930).
D-Fructose 6-phosphate <=> D-Fructose 1,6-bisphosphate. Diphosphate + D-Fructose 6-phosphate <=> Orthophosphate + D-Fructose 1,6-bisphosphate (R00764, EC 2.7.1.90). Catalysed by diphosphate-dependent phosphofructokinase: pfp_(pfk) (PFREUD_12040); ATP-dependent phosphofructokinase / diphosphate-dependent phosphofructokinase: pfkA.
alpha-D-Glucose 6-phosphate <=> beta-D-Fructose 6-phosphate (R02740, EC 5.3.1.9). Catalysed by glucose-6-phosphate isomerase: pgi.
D-Gluconic acid => 6-Phospho-D-gluconate. ATP + D-Gluconic acid <=> ADP + 6-Phospho-D-gluconate (R01737, EC 2.7.1.12). Catalysed by gluconokinase: gntK (PFREUD_01040).
D-Ribose <=> D-Ribose 5-phosphate. ATP + D-Ribose <=> ADP + D-Ribose 5-phosphate (R01051, EC 2.7.1.15). Catalysed by ribokinase: rbsK (PFREUD_03250).
alpha-D-Ribose 1-phosphate <=> D-Ribose 5-phosphate (R01057, EC 5.4.2.2). Catalysed by phosphoglucomutase: pgm1 (PFREUD_10610).
Deoxyribose <=> 2-Deoxy-D-ribose 5-phosphate. 2-Deoxy-D-ribose 5-phosphate + ADP <=> Deoxyribose + ATP (R02750, EC 2.7.1.15). Catalysed by ribokinase: rbsK.

The pathway described above: Pentose phosphate pathway - Propionibacterium freudenreichii subsp. shermanii CIRM-BIA1
KEGG pathway pfr00030
Class: Metabolism > Carbohydrate metabolism

[Modules complete in this genome]
Pentose phosphate pathway (Pentose phosphate cycle) (M00004)
PRPP biosynthesis, ribose-5P => PRPP (M00005)
Pentose phosphate pathway, oxidative phase, glucose-6P => ribulose-5P (M00006)
Pentose phosphate pathway, non-oxidative phase, fructose-6P => ribose-5P (M00007)
